Receptor: CNTNAP1
Organism: Callithrix jacchus

Ligands in cell-cell communication lists:
- NFASC: listed by ConnectomeDB2025; inferred from the human pair; PMID 31501903
- RTN4: listed by ConnectomeDB2025; inferred from the human pair; PMID 14592966